Sulfate assimilation in Colletotrichum graminicola M1.001

Class: Sulfur metabolism. Proteins placed by automatic annotation (unreviewed entries).

Member: sulfate adenylyltransferase (EC 2.7.7.4); adenylyl-sulfate kinase (EC 2.7.1.25). Genes: MET3 (GLRG_04635, E3QF53)
  sulfate + ATP + H(+) = adenosine 5'-phosphosulfate + diphosphate [RHEA:18133]
  adenosine 5'-phosphosulfate + ATP = 3'-phosphoadenylyl sulfate + ADP + H(+) [RHEA:24152]
